Bostr.25993s0277 targets
Boechera stricta, PlantRegMap

Method: promoter scan with the factor's binding motif, no further support

Genes with the motif in their promoter (496):
Bostr.0124s0110, Bostr.0124s0118, Bostr.0124s0150, Bostr.0124s0196, Bostr.0556s0065, Bostr.0556s0118, Bostr.0556s0119, Bostr.0556s0154, Bostr.0556s0252, Bostr.0556s0424, Bostr.0556s0592, Bostr.0556s0603, Bostr.0556s0718, Bostr.0556s0726, Bostr.0556s0740, Bostr.0556s0787, Bostr.0568s0001, Bostr.0568s0026, Bostr.0568s0108, Bostr.0568s0133, Bostr.0568s0199, Bostr.0568s0238, Bostr.0568s0250, Bostr.0568s0297, Bostr.0568s0349,
Bostr.0568s0370, Bostr.0568s0424, Bostr.0568s0573, Bostr.0568s0576, Bostr.0597s0065, Bostr.0597s0072, Bostr.0597s0146, Bostr.0697s0054, Bostr.0697s0064, Bostr.0697s0130, Bostr.10040s0229, Bostr.10040s0238, Bostr.10040s0249, Bostr.10040s0255, Bostr.10040s0273, Bostr.10040s0298, Bostr.10040s0308, Bostr.10064s0019, Bostr.10064s0022, Bostr.10089s0024, Bostr.10199s0011, Bostr.10199s0110, Bostr.10273s0060, Bostr.10273s0072, Bostr.10273s0109,
Bostr.10273s0152, Bostr.10273s0175, Bostr.10273s0195, Bostr.10273s0205, Bostr.10273s0206, Bostr.10273s0207, Bostr.10273s0343, Bostr.10273s0390, Bostr.10273s0424, Bostr.10273s0432, Bostr.10273s0458, Bostr.10273s0467, Bostr.1040s0032, Bostr.1040s0055, Bostr.10479s0001, Bostr.10689s0076, Bostr.10689s0098, Bostr.11793s0061, Bostr.11793s0066, Bostr.11793s0096, Bostr.12302s0003, Bostr.12302s0024, Bostr.12302s0063, Bostr.12302s0114, Bostr.12302s0150,
Bostr.12659s0022, Bostr.12659s0071, Bostr.12659s0078, Bostr.12659s0079, Bostr.12659s0097, Bostr.12659s0152, Bostr.12659s0288, Bostr.12659s0332, Bostr.12659s0352, Bostr.12659s0373, Bostr.12659s0374, Bostr.12722s0002, Bostr.12938s0001, Bostr.13083s0005, Bostr.13083s0021, Bostr.13129s0132, Bostr.13129s0135, Bostr.13129s0136, Bostr.13129s0143, Bostr.13129s0296, Bostr.13129s0320, Bostr.13129s0356, Bostr.13129s0395, Bostr.13129s0472, Bostr.13129s0499,
Bostr.13158s0032, Bostr.13158s0224, Bostr.13158s0268, Bostr.13158s0350, Bostr.13175s0021, Bostr.13175s0072, Bostr.13175s0090, Bostr.13175s0097, Bostr.13208s0028, Bostr.13208s0047, Bostr.13404s0028, Bostr.13671s0003, Bostr.13671s0048, Bostr.13671s0104, Bostr.13671s0188, Bostr.13671s0189, Bostr.13671s0206, Bostr.13671s0265, Bostr.13671s0282, Bostr.13671s0302, Bostr.13671s0316, Bostr.13671s0363, Bostr.13671s0368, Bostr.13671s0415, Bostr.14018s0001,
Bostr.14547s0005, Bostr.14547s0006, Bostr.1460s0010, Bostr.1460s0049, Bostr.1460s0110, Bostr.1460s0157, Bostr.15697s0113, Bostr.15697s0182, Bostr.15697s0218, Bostr.15697s0243, Bostr.15697s0260, Bostr.15697s0266, Bostr.15697s0392, Bostr.15774s0007, Bostr.15774s0126, Bostr.15774s0163, Bostr.15774s0205, Bostr.17584s0004, Bostr.17584s0021, Bostr.17584s0022, Bostr.17584s0023, Bostr.1774s0007, Bostr.1774s0010, Bostr.18351s0017, Bostr.18351s0262,
Bostr.18351s0308, Bostr.18351s0379, Bostr.18351s0417, Bostr.18351s0437, Bostr.18351s0440, Bostr.18473s0008, Bostr.18473s0051, Bostr.18473s0133, Bostr.18473s0206, Bostr.18473s0304, Bostr.18473s0334, Bostr.18473s0389, Bostr.19046s0035, Bostr.19046s0043, Bostr.19046s0044, Bostr.19046s0095, Bostr.19046s0096, Bostr.19324s0001, Bostr.19424s0045, Bostr.19424s0056, Bostr.19424s0158, Bostr.19424s0236, Bostr.19424s0241, Bostr.19424s0254, Bostr.19424s0424,
Bostr.19424s0471, Bostr.19424s0542, Bostr.19424s0650, Bostr.19424s0697, Bostr.19424s0776, Bostr.19424s0795, Bostr.19424s0954, Bostr.19424s1012, Bostr.19424s1057, Bostr.19424s1061, Bostr.19424s1092, Bostr.19424s1097, Bostr.20055s0001, Bostr.20129s0036, Bostr.20129s0037, Bostr.20129s0075, Bostr.20129s0226, Bostr.20129s0247, Bostr.20129s0268, Bostr.20129s0337, Bostr.20129s0355, Bostr.20129s0415, Bostr.2021s0006, Bostr.2021s0057, Bostr.2021s0088,
Bostr.2021s0094, Bostr.21132s0007, Bostr.21132s0017, Bostr.2128s0040, Bostr.2128s0056, Bostr.2128s0081, Bostr.2128s0084, Bostr.2128s0114, Bostr.21524s0002, Bostr.21554s0014, Bostr.22000s0001, Bostr.22157s0006, Bostr.22157s0027, Bostr.22157s0037, Bostr.22157s0057, Bostr.22157s0064, Bostr.22157s0065, Bostr.22157s0124, Bostr.22252s0027, Bostr.22252s0059, Bostr.22252s0248, Bostr.22252s0281, Bostr.22252s0333, Bostr.22252s0342, Bostr.22495s0006,
Bostr.22495s0009, Bostr.22539s0003, Bostr.23341s0001, Bostr.23515s0001, Bostr.23794s0054, Bostr.23794s0078, Bostr.23794s0115, Bostr.23794s0127, Bostr.23794s0145, Bostr.23794s0282, Bostr.23794s0380, Bostr.23794s0499, Bostr.23794s0507, Bostr.23794s0556, Bostr.23794s0772, Bostr.23997s0010, Bostr.24399s0040, Bostr.24399s0077, Bostr.24513s0011, Bostr.25219s0075, Bostr.25219s0143, Bostr.25219s0319, Bostr.25219s0355, Bostr.25219s0383, Bostr.25219s0433,
Bostr.25219s0483, Bostr.25371s0001, Bostr.25375s0026, Bostr.25463s0030, Bostr.25463s0085, Bostr.25463s0133, Bostr.25463s0234, Bostr.25463s0317, Bostr.25463s0325, Bostr.25463s0337, Bostr.25525s0001, Bostr.25542s0121, Bostr.25542s0142, Bostr.25542s0163, Bostr.25542s0191, Bostr.25542s0210, Bostr.25542s0230, Bostr.2570s0015, Bostr.2570s0029, Bostr.25849s0002, Bostr.25849s0019, Bostr.25993s0045, Bostr.25993s0083, Bostr.25993s0179, Bostr.25993s0225,
Bostr.25993s0284, Bostr.25993s0333, Bostr.25993s0382, Bostr.25993s0423, Bostr.25993s0556, Bostr.2618s0043, Bostr.2618s0044, Bostr.26326s0036, Bostr.26326s0067, Bostr.26326s0112, Bostr.26326s0118, Bostr.26326s0152, Bostr.26326s0156, Bostr.26326s0175, Bostr.26527s0307, Bostr.26527s0310, Bostr.26527s0312, Bostr.26527s0344, Bostr.26527s0386, Bostr.26527s0397, Bostr.26527s0442, Bostr.26527s0453, Bostr.26527s0467, Bostr.26675s0046, Bostr.26675s0065,
Bostr.26675s0069, Bostr.26675s0177, Bostr.26675s0245, Bostr.26675s0294, Bostr.26675s0372, Bostr.26675s0379, Bostr.26675s0396, Bostr.26675s0401, Bostr.26675s0430, Bostr.26833s0015, Bostr.26833s0126, Bostr.26833s0241, Bostr.26833s0269, Bostr.26833s0289, Bostr.26833s0379, Bostr.26833s0416, Bostr.26833s0637, Bostr.26833s0757, Bostr.26959s0033, Bostr.26959s0124, Bostr.26959s0196, Bostr.26959s0197, Bostr.26959s0238, Bostr.26959s0239, Bostr.26959s0370,
Bostr.26959s0395, Bostr.27144s0001, Bostr.27895s0014, Bostr.27895s0109, Bostr.27895s0118, Bostr.27895s0147, Bostr.27991s0020, Bostr.27991s0024, Bostr.27991s0028, Bostr.27991s0091, Bostr.27991s0211, Bostr.28243s0029, Bostr.28243s0031, Bostr.28243s0060, Bostr.28625s0109, Bostr.28625s0128, Bostr.28625s0137, Bostr.28625s0237, Bostr.28625s0245, Bostr.28625s0264, Bostr.2902s0041, Bostr.2902s0054, Bostr.2902s0091, Bostr.2902s0122, Bostr.2902s0223,
Bostr.2902s0236, Bostr.2902s0336, Bostr.29044s0004, Bostr.29044s0028, Bostr.29044s0090, Bostr.29223s0031, Bostr.29223s0104, Bostr.29223s0163, Bostr.29223s0164, Bostr.29514s0002, Bostr.29514s0015, Bostr.29514s0020, Bostr.29514s0048, Bostr.29827s0034, Bostr.29827s0049, Bostr.29827s0094, Bostr.29827s0207, Bostr.29827s0245, Bostr.2983s0058, Bostr.30057s0025, Bostr.30057s0045, Bostr.30057s0082, Bostr.30057s0093, Bostr.30222s0001, Bostr.30275s0018,
Bostr.30275s0025, Bostr.30275s0056, Bostr.30275s0077, Bostr.30275s0137, Bostr.30275s0231, Bostr.30275s0251, Bostr.30275s0373, Bostr.30275s0447, Bostr.3053s0011, Bostr.3053s0014, Bostr.3148s0069, Bostr.3148s0124, Bostr.3148s0246, Bostr.3148s0271, Bostr.3279s0017, Bostr.3279s0026, Bostr.3279s0037, Bostr.3288s0147, Bostr.3288s0183, Bostr.3359s0011, Bostr.3359s0070, Bostr.3359s0081, Bostr.3359s0097, Bostr.3359s0131, Bostr.3359s0146,
Bostr.3359s0155, Bostr.3359s0179, Bostr.3751s0031, Bostr.3877s0002, Bostr.3877s0060, Bostr.4485s0001, Bostr.4824s0014, Bostr.5022s0053, Bostr.5252s0001, Bostr.5325s0113, Bostr.5325s0114, Bostr.5763s0053, Bostr.6153s0001, Bostr.6251s0004, Bostr.6251s0052, Bostr.6251s0100, Bostr.6251s0118, Bostr.6251s0136, Bostr.6251s0142, Bostr.6251s0161, Bostr.6251s0162, Bostr.6758s0034, Bostr.6773s0006, Bostr.6773s0007, Bostr.6864s0004,
Bostr.6864s0008, Bostr.6864s0015, Bostr.6864s0018, Bostr.6864s0080, Bostr.6864s0107, Bostr.6864s0147, Bostr.6864s0148, Bostr.6864s0217, Bostr.6864s0228, Bostr.7128s0062, Bostr.7128s0113, Bostr.7128s0114, Bostr.7128s0138, Bostr.7128s0187, Bostr.7128s0225, Bostr.7128s0231, Bostr.7128s0337, Bostr.7128s0365, Bostr.7128s0413, Bostr.7128s0457, Bostr.7128s0476, Bostr.7128s0477, Bostr.7128s0496, Bostr.7128s0590, Bostr.7182s0001,
Bostr.7200s0005, Bostr.7200s0029, Bostr.7200s0047, Bostr.7200s0185, Bostr.7365s0031, Bostr.7522s0001, Bostr.7867s0030, Bostr.7867s0129, Bostr.7867s0152, Bostr.7867s0307, Bostr.7867s0365, Bostr.7867s0366, Bostr.7867s0512, Bostr.7867s0609, Bostr.7867s0680, Bostr.7867s0786, Bostr.7867s0795, Bostr.7867s0844, Bostr.7867s0919, Bostr.7867s0966, Bostr.7867s0981, Bostr.7867s1012, Bostr.7867s1028, Bostr.7867s1034, Bostr.7867s1306,
Bostr.7867s1376, Bostr.7867s1378, Bostr.7867s1394, Bostr.7867s1406, Bostr.7867s1445, Bostr.7867s1523, Bostr.7867s1576, Bostr.7867s1600, Bostr.7903s0081, Bostr.7903s0085, Bostr.7903s0096, Bostr.7903s0171, Bostr.8169s0003, Bostr.8169s0018, Bostr.8169s0020, Bostr.8169s0052, Bostr.8647s0001, Bostr.9345s0035, Bostr.9638s0007, Bostr.9638s0111, Bostr.9928s0006
